Pathway: DNA replication - Orrella daihaiensis
KEGG pathway odh03030
Organism: Orrella daihaiensis (Prokaryotes > Bacteria > Betaproteobacteria > Orrella)
Genes are placed on KEGG's reference pathway by orthology. The organism may not use every step.
Only part of this genome's gene assignments is listed here.
Class: Genetic Information Processing > Replication and repair

A complex network of interacting proteins and enzymes is required for DNA replication. Generally, DNA replication follows a multistep enzymatic pathway. At the DNA replication fork, a DNA helicase (DnaB or MCM complex) precedes the DNA synthetic machinery and unwinds the duplex parental DNA in cooperation with the SSB or RPA. On the leading strand, replication occurs continuously in a 5 to 3 direction, whereas on the lagging strand, DNA replication occurs discontinuously by synthesis and joining of short Okazaki fragments. In prokaryotes, the leading strand replication apparatus consists of a DNA polymerase (pol III core), a sliding clamp (beta), and a clamp loader (gamma delta complex). The DNA primase (DnaG) is needed to form RNA primers. Normally, during replication of the lagging-strand DNA template, an RNA primer is removed either by an RNase H or by the 5 to 3 exonuclease activity of DNA pol I, and the DNA ligase joins the Okazaki fragments. In eukaryotes, three DNA polymerases (alpha, delta, and epsilon) have been identified. DNA primase forms a permanent complex with DNA polymerase alpha. PCNA and RFC function as a clamp and a clamp loader. FEN 1 and RNase H1 remove the RNA from the Okazaki fragments and DNA ligase I joins the DNA.

## Genes
ligA (DHf2319_10270): NAD-dependent DNA ligase LigA [K01972; EC 6.5.1.2]
DHf2319_08120: replicative DNA helicase [K02314; EC 5.6.2.3]
DHf2319_05090: DNA primase [K02316; EC 2.7.7.101]
polA (DHf2319_08175): DNA polymerase I [K02335; EC 2.7.7.7]
dnaE (DHf2319_06600): DNA polymerase III subunit alpha [K02337; EC 2.7.7.7]
DHf2319_00955: DNA polymerase III subunit beta [K02338; EC 2.7.7.7]
DHf2319_08810: DNA polymerase III subunit chi [K02339; EC 2.7.7.7]
DHf2319_08660: DNA polymerase III subunit delta [K02340; EC 2.7.7.7]
holB (DHf2319_07555): DNA polymerase III subunit delta' [K02341; EC 2.7.7.7]
DHf2319_02950: 3'-5' exonuclease [K02342; EC 2.7.7.7]
dnaQ (DHf2319_03260): DNA polymerase III subunit epsilon [K02342; EC 2.7.7.7]
DHf2319_09945: 3'-5' exonuclease [K02342; EC 2.7.7.7]
dnaX (DHf2319_10860): DNA polymerase III subunit gamma/tau [K02343; EC 2.7.7.7]
ssb (DHf2319_00500): single-strand DNA-binding protein [K03111]
rnhA (DHf2319_03245): ribonuclease HI [K03469; EC 3.1.26.4]
rnhB (DHf2319_07610): ribonuclease HII [K03470; EC 3.1.26.4]
